MapMan bin: Photosynthesis > photophosphorylation > photosystem I > PS-I complex > component PsaE
Species: Cucumis sativus
Database: MapMan bin assignment (MapMan store resource 536)
Identifier: 1.1.4.2.5
Parent bin: Photosynthesis > photophosphorylation > photosystem I > PS-I complex

Genes assigned to this bin (1):
- csav3_2g010090
